Pathway: Aminoacyl-tRNA biosynthesis - Persicimonas caeni
KEGG pathway pcay00970
Organism: Persicimonas caeni (Prokaryotes > Bacteria > Deltaproteobacteria > Persicimonas)
The steps and any description are KEGG's general ones. This genome's genes are matched to them by orthology.
Class: Genetic Information Processing > Translation

## Reactions
- L-Tyrosine => L-Tyrosyl-tRNA(Tyr). ATP + L-Tyrosine + tRNA(Tyr) <=> AMP + Diphosphate + L-Tyrosyl-tRNA(Tyr) (R02918, EC 6.1.1.1). Catalysed by tyrosyl-tRNA synthetase: FRD00_22265.
- L-Alanine => L-Alanyl-tRNA. ATP + L-Alanine + tRNA(Ala) <=> AMP + Diphosphate + L-Alanyl-tRNA (R03038, EC 6.1.1.7). Catalysed by alanyl-tRNA synthetase: alaS (FRD00_28060).
- L-Arginine => L-Arginyl-tRNA(Arg). ATP + L-Arginine + tRNA(Arg) <=> AMP + Diphosphate + L-Arginyl-tRNA(Arg) (R03646, EC 6.1.1.19). Catalysed by arginyl-tRNA synthetase: argS (FRD00_21015).
- L-Asparagine => L-Asparaginyl-tRNA(Asn). ATP + L-Asparagine + tRNA(Asn) <=> AMP + Diphosphate + L-Asparaginyl-tRNA(Asn) (R03648, EC 6.1.1.22). Catalysed by asparaginyl-tRNA synthetase: asnS (FRD00_04355).
- L-Asparaginyl-tRNA(Asn) => L-Aspartyl-tRNA(Asn). L-Asparaginyl-tRNA(Asn) + L-Glutamate + Orthophosphate + ADP <=> L-Aspartyl-tRNA(Asn) + L-Glutamine + ATP + H2O (R04212, EC 6.3.5.6). Catalysed by aspartyl-tRNA(Asn)/glutamyl-tRNA(Gln) amidotransferase subunit A: gatA (FRD00_08665); aspartyl-tRNA(Asn)/glutamyl-tRNA(Gln) amidotransferase subunit B: gatB (FRD00_08660); aspartyl-tRNA(Asn)/glutamyl-tRNA(Gln) amidotransferase subunit C: gatC (FRD00_08670).
- L-Cysteine => L-Cysteinyl-tRNA(Cys). ATP + L-Cysteine + tRNA(Cys) <=> AMP + Diphosphate + L-Cysteinyl-tRNA(Cys) (R03650, EC 6.1.1.16). Catalysed by cysteinyl-tRNA synthetase: FRD00_12320.
- L-Glutamine => Glutaminyl-tRNA. ATP + L-Glutamine + tRNA(Gln) <=> AMP + Diphosphate + Glutaminyl-tRNA (R03652, EC 6.1.1.18). Catalysed by glutaminyl-tRNA synthetase: FRD00_23495.
- Glutaminyl-tRNA => L-Glutamyl-tRNA(Gln). Glutaminyl-tRNA + L-Glutamate + Orthophosphate + ADP <=> L-Glutamyl-tRNA(Gln) + L-Glutamine + ATP + H2O (R03905, EC 6.3.5.7). Catalysed by aspartyl-tRNA(Asn)/glutamyl-tRNA(Gln) amidotransferase subunit A: gatA; aspartyl-tRNA(Asn)/glutamyl-tRNA(Gln) amidotransferase subunit B: gatB; aspartyl-tRNA(Asn)/glutamyl-tRNA(Gln) amidotransferase subunit C: gatC.
- Glycine => Glycyl-tRNA(Gly). ATP + Glycine + tRNA(Gly) <=> AMP + Diphosphate + Glycyl-tRNA(Gly) (R03654, EC 6.1.1.14). Catalysed by glycyl-tRNA synthetase alpha chain: glyQ (FRD00_09080); glycyl-tRNA synthetase beta chain: FRD00_09075.
- L-Histidine => L-Histidyl-tRNA(His). ATP + L-Histidine + tRNA(His) <=> AMP + Diphosphate + L-Histidyl-tRNA(His) (R03655, EC 6.1.1.21). Catalysed by histidyl-tRNA synthetase: hisS (FRD00_09295).
- L-Isoleucine => L-Isoleucyl-tRNA(Ile). ATP + L-Isoleucine + tRNA(Ile) <=> AMP + Diphosphate + L-Isoleucyl-tRNA(Ile) (R03656, EC 6.1.1.5). Catalysed by isoleucyl-tRNA synthetase: ileS (FRD00_14990).
- L-Leucine => L-Leucyl-tRNA. ATP + L-Leucine + tRNA(Leu) <=> AMP + Diphosphate + L-Leucyl-tRNA (R03657, EC 6.1.1.4). Catalysed by leucyl-tRNA synthetase: FRD00_24335.
- L-Lysine => L-Lysyl-tRNA. ATP + L-Lysine + tRNA(Lys) <=> AMP + Diphosphate + L-Lysyl-tRNA (R03658, EC 6.1.1.6). Catalysed by lysyl-tRNA synthetase, class I: FRD00_19900.
- L-Methionine => L-Methionyl-tRNA. ATP + L-Methionine + tRNA(Met) <=> AMP + Diphosphate + L-Methionyl-tRNA (R03659, EC 6.1.1.10). Catalysed by methionyl-tRNA synthetase: metG (FRD00_25595).
- L-Methionyl-tRNA + 10-Formyltetrahydrofolate <=> Tetrahydrofolate + N-Formylmethionyl-tRNA (R03940, EC 2.1.2.9). Catalysed by methionyl-tRNA formyltransferase: FRD00_24225.
- L-Phenylalanine => L-Phenylalanyl-tRNA(Phe). ATP + L-Phenylalanine + tRNA(Phe) <=> AMP + Diphosphate + L-Phenylalanyl-tRNA(Phe) (R03660, EC 6.1.1.20). Catalysed by phenylalanyl-tRNA synthetase alpha chain: pheS (FRD00_03285); phenylalanyl-tRNA synthetase beta chain: FRD00_03280.
- L-Proline => L-Prolyl-tRNA(Pro). ATP + L-Proline + tRNA(Pro) <=> AMP + Diphosphate + L-Prolyl-tRNA(Pro) (R03661, EC 6.1.1.15). Catalysed by prolyl-tRNA synthetase: FRD00_17655.
- L-Serine => L-Seryl-tRNA(Ser). ATP + L-Serine + tRNA(Ser) <=> AMP + Diphosphate + L-Seryl-tRNA(Ser) (R03662, EC 6.1.1.11). Catalysed by seryl-tRNA synthetase: serS (FRD00_29430).
- L-Threonine => L-Threonyl-tRNA(Thr). ATP + L-Threonine + tRNA(Thr) <=> AMP + Diphosphate + L-Threonyl-tRNA(Thr) (R03663, EC 6.1.1.3). Catalysed by threonyl-tRNA synthetase: thrS (FRD00_00450).
- L-Tryptophan => L-Tryptophanyl-tRNA(Trp). ATP + L-Tryptophan + tRNA(Trp) <=> AMP + Diphosphate + L-Tryptophanyl-tRNA(Trp) (R03664, EC 6.1.1.2). Catalysed by tryptophanyl-tRNA synthetase: trpS (FRD00_18725).
- L-Valine => L-Valyl-tRNA(Val). ATP + L-Valine + tRNA(Val) <=> AMP + Diphosphate + L-Valyl-tRNA(Val) (R03665, EC 6.1.1.9). Catalysed by valyl-tRNA synthetase: FRD00_04415.
- L-Aspartate => L-Aspartyl-tRNA(Asp). tRNA(Asp) + L-Aspartate + ATP <=> L-Aspartyl-tRNA(Asp) + Diphosphate + AMP (R05577, EC 6.1.1.12). Catalysed by aspartyl-tRNA synthetase: aspS (FRD00_27990).
- L-Glutamate => L-Glutamyl-tRNA(Glu). tRNA(Glu) + L-Glutamate + ATP <=> L-Glutamyl-tRNA(Glu) + Diphosphate + AMP (R05578, EC 6.1.1.17). Catalysed by glutamyl-tRNA synthetase: gluQ (FRD00_09305), FRD00_27865.
- L-Serine => L-Seryl-tRNA(Sec). ATP + L-Serine + tRNA(Sec) <=> AMP + Diphosphate + L-Seryl-tRNA(Sec) (R08218, EC 6.1.1.11). Catalysed by seryl-tRNA synthetase: serS.

## Other genes on the map
- FRD00_21605: tRNA-Ala [K14218]
- FRD00_28315: tRNA-Ala [K14218]
- FRD00_09795: tRNA-Ala [K14218]
- FRD00_28310: tRNA-Ala [K14218]
- FRD00_13790: tRNA-Arg [K14219]
- FRD00_26340: tRNA-Arg [K14219]
- FRD00_00475: tRNA-Arg [K14219]
- FRD00_13875: tRNA-Arg [K14219]
- FRD00_19805: tRNA-Arg [K14219]
- FRD00_26015: tRNA-Asn [K14220]
- FRD00_26075: tRNA-Asn [K14220]
- FRD00_13935: tRNA-Asp [K14221]
- FRD00_13940: tRNA-Asp [K14221]
- FRD00_25955: tRNA-Cys [K14222]
- FRD00_04875: tRNA-Gln [K14223]
- FRD00_25700: tRNA-Gln [K14223]
- FRD00_22280: tRNA-Glu [K14224]
- FRD00_22290: tRNA-Glu [K14224]
- FRD00_25705: tRNA-Glu [K14224]
- FRD00_28970: tRNA-Glu [K14224]
- FRD00_27555: tRNA-Gly [K14225]
- FRD00_27560: tRNA-Gly [K14225]
- FRD00_27565: tRNA-Gly [K14225]
- FRD00_15230: tRNA-Gly [K14225]
- FRD00_17680: tRNA-Gly [K14225]
- FRD00_13870: tRNA-His [K14226]
- FRD00_09800: tRNA-Ile [K14227]
- FRD00_25445: tRNA-Leu [K14228]
- FRD00_13880: tRNA-Leu [K14228]
- FRD00_04930: tRNA-Leu [K14228]
- FRD00_27240: tRNA-Leu [K14228]
- FRD00_17285: tRNA-Leu [K14228]
- FRD00_22285: tRNA-Lys [K14229]
- FRD00_22295: tRNA-Lys [K14229]
- FRD00_03940: tRNA-Met [K14230]
- FRD00_03945: tRNA-Met [K14230]
- FRD00_03950: tRNA-Met [K14230]
- FRD00_14135: tRNA-Met [K14230]
- FRD00_28400: tRNA-Met [K14230]
- FRD00_19705: tRNA-Phe [K14231]
- FRD00_00540: tRNA-Pro [K14232]
- FRD00_07580: tRNA-Pro [K14232]
- FRD00_13785: tRNA-Pro [K14232]
- FRD00_00465: tRNA-Ser [K14233]
- FRD00_00485: tRNA-Ser [K14233]
- FRD00_00480: tRNA-Ser [K14233]
- FRD00_00460: tRNA-Ser [K14233]
- FRD00_17670: tRNA-Thr [K14234]
- FRD00_08125: tRNA-Thr [K14234]
- FRD00_17685: tRNA-Thr [K14234]
- FRD00_17695: tRNA-Trp [K14235]
- FRD00_17675: tRNA-Tyr [K14236]
- FRD00_13930: tRNA-Val [K14237]
- FRD00_20800: tRNA-Val [K14237]
- FRD00_20885: tRNA-Val [K14237]
- FRD00_20890: tRNA-Val [K14237]
